Myo-inositol degradation into D-glucuronate in Polytolypa hystricis UAMH7299

Class: Polyol metabolism. Proteins placed by automatic annotation (unreviewed entries).

Sub-pathway: D-glucuronate from myo-inositol
Step 1 of 1: inositol oxygenase (EC 1.13.99.1). Genes: AJ80_08035 (A0A2B7XEA7), AJ80_03316 (A0A2B7YK21)
  myo-inositol + O2 = D-glucuronate + H2O + H(+) [RHEA:23696]
